One subsystem of Path2Models BMID000000142730, a genome-scale metabolic model of Synergistetes bacterium SGP1: 2 reactions and 1 gene.
The model assigns no subsystems; reactions are grouped by the KEGG pathway of their KEGG reaction, so a group may be only a fragment of its pathway. Arrows are two-way because the pipeline did not curate directions.

- H(+) + NADH(2-) + 1-naphthaldehyde <-> (1-naphthyl)methanol + NAD(+) in the intracellular. 1-hydroxymethylnaphthalene:NAD+ oxidoreductase (EC 1.1.1.1), encoded by SY1_15730.
- H(+) + NADH(2-) + 2-naphthaldehyde <-> (2-naphthyl)methanol + NAD(+) in the intracellular. (2-naphthyl)methanol:NAD+ oxidoreductase (EC 1.1.1.1, 1.1.1.90), encoded by SY1_15730.

Subsystem: Naphthalene degradation